D-alanine biosynthesis in Protaetiibacter larvae

Class: Amino-acid biosynthesis. Proteins placed by automatic annotation (unreviewed entries).

Sub-pathway: D-alanine from L-alanine
Step 1 of 1: alanine racemase (EC 5.1.1.1). Genes: alr (FLP23_04175, A0A5C1Y758)
  L-alanine = D-alanine [RHEA:20249]
